Organism: Allium sativum
Source: MapMan bin assignment (PLAZA 5.0)

Genes assigned to this bin (11):
Asa2G00043, Asa3G03766, Asa3G03779, Asa4G01170, Asa4G02555, Asa4G06472, Asa5G01519, Asa6G03458, Asa7G05123, Asa7G05558, Asa7G05870

MapMan bin: Vesicle trafficking > ER export trafficking > Coat protein II (COPII) coatomer machinery > coat protein recruiting > small GTPase (Sar1)
Identifier: 22.1.1.2.1
Parent bin: Vesicle trafficking > ER export trafficking > Coat protein II (COPII) coatomer machinery > coat protein recruiting
